Minicystis-rosea (paromita98/RECONSTRUCTION-OF-GENOME-SCALE-METABOLIC-MODEL): pyruvate decarboxylation to acetyl CoA
Organism: Minicystis rosea
11 reactions and 10 genes.

1. pyruvate:NAD+ 2-oxidoreductase (CoA-acetylating), EC 1.8.1.4, 1.6.4.3
   Pyruvate + NAD + CoA → CO2 + NADH + Acetyl-CoA  (cytosol)
   Genes: NZ_CP016211_1_260773_261744 or NZ_CP016211_1_13415728_13414364 or NZ_CP016211_1_261760_263154 or NZ_CP016211_1_9926938_9928335

2. acetyl-CoA:enzyme N6-(dihydrolipoyl)lysine S-acetyltransferase, EC 2.3.1.12
   Acetyl-CoA + Dihydrolipoamide ⇌ CoA + S-Acetyldihydrolipoamide  (cytosol)
   Genes: NZ_CP016211_1_261760_263154

3. 2-(alpha-Hydroxyethyl)thiamine diphosphate:lipoamide, EC 1.2.4.1
   2-Hydroxyethyl-ThPP + Lipoamide ⇌ TPP + S-Acetyldihydrolipoamide  (cytosol)
   Genes: NZ_CP016211_1_260773_261744

4. pyruvate:thiamin diphosphate acetaldehydetransferase (decarboxylating), EC 2.2.1.6, 4.1.3.18
   Pyruvate + H+ + TPP → CO2 + 2-Hydroxyethyl-ThPP  (cytosol)
   Genes: NZ_CP016211_1_260773_261744 and (NZ_CP016211_1_3963416_3965014 or NZ_CP016211_1_9022750_9021158)

5. glycine synthase, EC 1.4.4.2
   NAD + Glycine + Tetrahydrofolate → CO2 + NH3 + NADH + 5-10-Methylenetetrahydrofolate  (cytosol)
   Genes: (NZ_CP016211_1_10402094_10403542 and NZ_CP016211_1_8333443_8334771) or NZ_CP016211_1_13415728_13414364 or NZ_CP016211_1_8331425_8332510 or NZ_CP016211_1_9926938_9928335

6. Dihydrolipoamide:NAD+ oxidoreductase, EC 1.8.1.4, 1.6.4.3
   NAD + Dihydrolipoamide ⇌ H+ + NADH + Lipoamide  (cytosol)
   Genes: NZ_CP016211_1_13415728_13414364 or NZ_CP016211_1_9926938_9928335

7. pyruvate:[dihydrolipoyllysine-residue acetyltransferase]-lipoyllysine 2-oxidoreductase (decarboxylating, acceptor-acetylating), EC 1.2.4.1
   Pyruvate + H+ + Lipoamide → CO2 + S-Acetyldihydrolipoamide  (cytosol)
   Genes: NZ_CP016211_1_260773_261744

8. 2-oxoadipate dehydrogenase complex, EC 1.2.4.2
   H+ + NAD + CoA + 2-Oxoadipate → CO2 + NADH + Glutaryl-CoA  (cytosol)
   Genes: NZ_CP016211_1_420341_417498 or NZ_CP016211_1_13415728_13414364 or NZ_CP016211_1_9926938_9928335

9. dihydrolipoylprotein:NAD+ oxidoreductase, EC 1.8.1.4, 1.6.4.3
   NAD + Dihydrolipolprotein ⇌ H+ + NADH + Lipoylprotein  (cytosol)
   Genes: NZ_CP016211_1_13415728_13414364 or NZ_CP016211_1_9926938_9928335

10. 2-Oxoglutarate dehydrogenase complex, EC 1.2.4.2
   NAD + 2-Oxoglutarate + CoA → CO2 + NADH + Succinyl-CoA  (cytosol)
   Genes: NZ_CP016211_1_420341_417498 or NZ_CP016211_1_13415728_13414364 or NZ_CP016211_1_9926938_9928335

11. enzyme N6-(dihydrolipoyl)lysine:NAD+ oxidoreductase, EC 1.8.1.4, 1.6.4.3
   NAD + Dihydrolipoamide-E ⇌ H+ + NADH + Enzyme N6-(lipoyl)lysine  (cytosol)
   Genes: NZ_CP016211_1_13415728_13414364 or NZ_CP016211_1_9926938_9928335

Genes: NZ_CP016211_1_260773_261744, NZ_CP016211_1_3963416_3965014, NZ_CP016211_1_9022750_9021158, NZ_CP016211_1_13415728_13414364, NZ_CP016211_1_261760_263154, NZ_CP016211_1_9926938_9928335, NZ_CP016211_1_10402094_10403542, NZ_CP016211_1_8333443_8334771, NZ_CP016211_1_8331425_8332510, NZ_CP016211_1_420341_417498